Pathway: Proteasome - Candidatus Nitrosopelagicus brevis
KEGG pathway nbv03050
Organism: Candidatus Nitrosopelagicus brevis (Prokaryotes > Archaea > Nitrososphaerota > Nitrosopelagicus)
Projected from a reference pathway through KEGG orthologs, so not all of it need apply to this organism.
Class: Genetic Information Processing > Folding, sorting and degradation

## Genes
  T478_0719: putative proteasome endopeptidase complex, alpha subunit [K03432; EC 3.4.25.1]
  T478_1061: putative proteasome subunit alpha [K03432; EC 3.4.25.1]
  psmB (T478_1439): proteasome endopeptidase complex, beta subunit [K03433; EC 3.4.25.1]
  T478_0837: putative proteasome endopeptidase complex, beta subunit [K03433; EC 3.4.25.1]
